# Carbon fixation in photosynthetic organisms - Sphingomonas xanthus
KEGG pathway sxa00710
Organism: Sphingomonas xanthus (Prokaryotes > Bacteria > Alphaproteobacteria > Sphingomonas)
Derived from the reference map by orthology, which does not show that the pathway is active here.
Class: Metabolism > Energy metabolism

Reductive pentose phosphate cycle (Calvin cycle) (module M00165, partly present):
1. CO2 + D-Ribulose 1,5-bisphosphate => 3-Phospho-D-glycerate. Reaction R00024. No gene is listed for this step.
2. 3-Phospho-D-glycerate => 3-Phospho-D-glyceroyl phosphate. ATP + 3-Phospho-D-glycerate <=> ADP + 3-Phospho-D-glyceroyl phosphate (R01512, EC 2.7.2.3). Catalysed by phosphoglycerate kinase: FMM02_10220.
3. 3-Phospho-D-glyceroyl phosphate => D-Glyceraldehyde 3-phosphate. D-Glyceraldehyde 3-phosphate + Orthophosphate + NAD+ <=> 3-Phospho-D-glyceroyl phosphate + NADH + H+ (R01061, EC 1.2.1.12). Catalysed by glyceraldehyde 3-phosphate dehydrogenase (phosphorylating): gap (FMM02_10215).
4. D-Glyceraldehyde 3-phosphate <=> Glycerone phosphate (R01015, EC 5.3.1.1). Catalysed by triosephosphate isomerase (TIM): FMM02_10415.
5. D-Glyceraldehyde 3-phosphate + Glycerone phosphate => D-Fructose 1,6-bisphosphate. D-Fructose 1,6-bisphosphate <=> Glycerone phosphate + D-Glyceraldehyde 3-phosphate (R01068, EC 4.1.2.13). Catalysed by fructose-bisphosphate aldolase, class I: FMM02_10235.
6. D-Fructose 1,6-bisphosphate => D-Fructose 6-phosphate. D-Fructose 1,6-bisphosphate + H2O <=> D-Fructose 6-phosphate + Orthophosphate (R00762, EC 3.1.3.11). Catalysed by fructose-1,6-bisphosphatase II / sedoheptulose-1,7-bisphosphatase: glpX (FMM02_07435).
7. D-Fructose 6-phosphate + D-Glyceraldehyde 3-phosphate <=> D-Erythrose 4-phosphate + D-Xylulose 5-phosphate (R01067, EC 2.2.1.1). Catalysed by transketolase: tkt (FMM02_10210).
8. D-Erythrose 4-phosphate + Glycerone phosphate => Sedoheptulose 1,7-bisphosphate. Sedoheptulose 1,7-bisphosphate <=> Glycerone phosphate + D-Erythrose 4-phosphate (R01829, EC 4.1.2.13). Catalysed by fructose-bisphosphate aldolase, class I: FMM02_10235.
9. From the product of step 7: D-Erythrose 4-phosphate + D-Fructose 6-phosphate => Sedoheptulose 7-phosphate + D-Glyceraldehyde 3-phosphate. Sedoheptulose 7-phosphate + D-Glyceraldehyde 3-phosphate <=> D-Erythrose 4-phosphate + D-Fructose 6-phosphate (R08575, EC 2.2.1.2). Catalysed by transaldolase: fsa (FMM02_02230).
10. From the product of step 8: Sedoheptulose 1,7-bisphosphate => Sedoheptulose 7-phosphate. Sedoheptulose 1,7-bisphosphate + H2O <=> Sedoheptulose 7-phosphate + Orthophosphate (R01845, EC 3.1.3.11, 3.1.3.37). Catalysed by fructose-1,6-bisphosphatase II / sedoheptulose-1,7-bisphosphatase: glpX.
11. Sedoheptulose 7-phosphate + D-Glyceraldehyde 3-phosphate <=> D-Ribose 5-phosphate + D-Xylulose 5-phosphate (R01641, EC 2.2.1.1). Catalysed by transketolase: tkt.
12. D-Ribose 5-phosphate <=> D-Ribulose 5-phosphate (R01056, EC 5.3.1.6). Catalysed by ribose 5-phosphate isomerase B: rpiB (FMM02_09680).
13. From the product of step 11: D-Xylulose 5-phosphate => D-Ribulose 5-phosphate. D-Ribulose 5-phosphate <=> D-Xylulose 5-phosphate (R01529, EC 5.1.3.1). Catalysed by ribulose-phosphate 3-epimerase: FMM02_05790.
14. D-Ribulose 5-phosphate => D-Ribulose 1,5-bisphosphate. Reaction R01523. No gene is listed for this step.

Further reactions:
- Oxaloacetate => (S)-Malate. (S)-Malate + NAD+ <=> Oxaloacetate + NADH + H+ (R00342, EC 1.1.1.37). Catalysed by malate dehydrogenase: mdh (FMM02_03615).
- Oxaloacetate => Phosphoenolpyruvate. ATP + Oxaloacetate <=> ADP + Phosphoenolpyruvate + CO2 (R00341, EC 4.1.1.49). Catalysed by phosphoenolpyruvate carboxykinase (ATP): FMM02_09945.
- (S)-Malate <=> Pyruvate + CO2. (S)-Malate + NADP+ <=> Pyruvate + CO2 + NADPH + H+ (R00216, EC 1.1.1.40). Catalysed by malate dehydrogenase (oxaloacetate-decarboxylating)(NADP+): FMM02_05200.
